DNA damage response > nonhomologous end-joining (NHEJ) repair > Ku70-Ku80 helicase complex > component KU80
Zea mays, MapMan bin assignment (PLAZA 5.0)

Identifier: 14.4.1.2
Parent bin: DNA damage response > nonhomologous end-joining (NHEJ) repair > Ku70-Ku80 helicase complex

Genes assigned to this bin (1):
- LOC100281554 (uncharacterized LOC100281554)
